A KEGG organism pathway
Organism: Leptidea sinapis (Wood White) (Eukaryotes > Animals > Insects > Lepidoptera)
Genes are placed on KEGG's reference pathway by orthology. The organism may not use every step.

Reactions:
* 2-Aminoethylphosphonate => CMP-2-aminoethylphosphonate. CTP + 2-Aminoethylphosphonate <=> Diphosphate + CMP-2-aminoethylphosphonate (R04247, EC 2.7.7.14). Catalysed by ethanolamine-phosphate cytidylyltransferase: Pect (126972471).
* CMP-2-aminoethylphosphonate => Diacylglyceryl-2-aminoethylphosphonate. CMP-2-aminoethylphosphonate + 1,2-Diacyl-sn-glycerol <=> CMP + Diacylglyceryl-2-aminoethylphosphonate (R04920, EC 2.7.8.1). Catalysed by ethanolaminephosphotransferase: 126967656, 126971000, 126971793; choline/ethanolamine phosphotransferase: bbc (126975838).
* N-Trimethyl-2-aminoethylphosphonate => CMP-N-trimethyl-2-aminoethylphosphonate. CTP + N-Trimethyl-2-aminoethylphosphonate <=> Diphosphate + CMP-N-trimethyl-2-aminoethylphosphonate (R02590, EC 2.7.7.15). Catalysed by choline-phosphate cytidylyltransferase: 126966054.
* CMP-N-trimethyl-2-aminoethylphosphonate => Diacylglyceryl-N-trimethyl-2-aminoethylphosphonate. CMP-N-trimethyl-2-aminoethylphosphonate + 1,2-Diacyl-sn-glycerol <=> CMP + Diacylglyceryl-N-trimethyl-2-aminoethylphosphonate (R04922, EC 2.7.8.2). Catalysed by choline/ethanolamine phosphotransferase: bbc.

This pathway is Phosphonate and phosphinate metabolism - Leptidea sinapis (Wood White).
KEGG pathway lsin00440
Class: Metabolism > Metabolism of other amino acids

Natural products containing carbon-phosphorous bonds, so-called C-P compounds, are derivatives of phosphonate and phosphinate with substitution of alkyl group for hydrogen of phosphorus-hydrogen bonds. C-P compounds have been found in many organisms, but only protists and bacteria, mostly Actinobacteria, have biosynthetic capacity. A common reaction in the biosynthetic pathway is C-P bond forming reaction from phosphoenolpyruvate (PEP) to phosphonopyruvate (PnPy) catalyzed by PEP phosphomutase. 2-Aminoethylphosphonate (AEP) is the most abundant C-P compound in the natural world. AEP derivatives include phosphonoprotein, phosphonoglycan, and phosphonolipid. Other known C-P compounds are bioactive substances used in medicine (antibiotics) and agriculture (herbicide) such as fosfomycin, FR-33289, rhizocticin, and bialaphos.
